# Oxidative phosphorylation - Apis laboriosa (Himalayan honeybee)
KEGG pathway alab00190
Organism: Apis laboriosa (Himalayan honeybee) (Eukaryotes > Animals > Insects > Hymenoptera)
The steps and any description are KEGG's general ones. This genome's genes are matched to them by orthology.
Class: Metabolism > Energy metabolism

Reactions
  Succinate + Quinone => Fumarate + Hydroquinone. Quinone + Succinate <=> Hydroquinone + Fumarate (R02164, EC 1.3.5.1). Catalysed by succinate dehydrogenase (ubiquinone) flavoprotein subunit: SdhA (122721123), 122721140; succinate dehydrogenase (ubiquinone) iron-sulfur subunit: SdhB (122712239), 122720538; succinate dehydrogenase (ubiquinone) cytochrome b560 subunit: 122711200; succinate dehydrogenase (ubiquinone) membrane anchor subunit: SdhD (122713114).
  Ubiquinone + NADH + H+ => Ubiquinol + NAD+. Ubiquinone + NADH + H+ + 4 H+ <=> Ubiquinol + NAD+ + 4 H+ (R11945, EC 7.1.1.2). Catalysed by NADH-ubiquinone oxidoreductase chain 1: ND1 (34829171); NADH-ubiquinone oxidoreductase chain 2: ND2 (34829157); NADH-ubiquinone oxidoreductase chain 3: ND3 (34829164); NADH-ubiquinone oxidoreductase chain 4: ND4 (34829168); NADH-ubiquinone oxidoreductase chain 4L: ND4L (34829148); NADH-ubiquinone oxidoreductase chain 5: ND5 (34829167); NADH dehydrogenase (ubiquinone) Fe-S protein 1: ND-75 (122714141); NADH dehydrogenase (ubiquinone) Fe-S protein 2: ND-49 (122717652); NADH dehydrogenase (ubiquinone) Fe-S protein 3: ND-30 (122712656); NADH dehydrogenase (ubiquinone) Fe-S protein 7: 122710295; NADH dehydrogenase (ubiquinone) Fe-S protein 8: ND-23 (122714586); NADH dehydrogenase (ubiquinone) flavoprotein 1: ND-51 (122718294); NADH dehydrogenase (ubiquinone) flavoprotein 2: ND-24 (122719248).
  Ubiquinone + Succinate <=> Ubiquinol + Fumarate (R13223, EC 1.3.5.1). Catalysed by succinate dehydrogenase (ubiquinone) flavoprotein subunit: SdhA, 122721140; succinate dehydrogenase (ubiquinone) iron-sulfur subunit: SdhB, 122720538.

Other genes on the map
  Cox10 (122710785): protoheme IX farnesyltransferase, mitochondrial isoform X1 [K02257; EC 2.5.1.141]
  122710803: cytochrome c oxidase subunit 5B, mitochondrial-like [K02265]
  Nurf-38 (122710877): inorganic pyrophosphatase isoform X1 [K11726; EC 3.6.1.1]
  122710925: NADH dehydrogenase [ubiquinone] 1 alpha subcomplex subunit 7-like [K03951]
  UQCR-C2 (122710976): cytochrome b-c1 complex subunit 2, mitochondrial [K00415]
  122711148: ATP synthase subunit d, mitochondrial-like [K02138]
  ND-SGDH (122711183): NADH dehydrogenase [ubiquinone] 1 beta subcomplex subunit 5, mitochondrial [K03961]
  Cyt-c1 (122711245): cytochrome c1, heme protein, mitochondrial isoform X1 [K00413]
  UQCR-11 (122711355): cytochrome b-c1 complex subunit 6, mitochondrial [K00416]
  ATPsynbeta (122711375): ATP synthase subunit beta, mitochondrial [K02133; EC 7.1.2.2]
  ATPsynC (122711409): ATP synthase lipid-binding protein, mitochondrial [K02128]
  ND-39 (122711471): NADH dehydrogenase [ubiquinone] 1 alpha subcomplex subunit 9, mitochondrial [K03953]
  ND-19 (122711486): NADH dehydrogenase [ubiquinone] 1 alpha subcomplex subunit 8 [K03952]
  ND-42 (122711520): NADH dehydrogenase [ubiquinone] 1 alpha subcomplex subunit 10, mitochondrial [K03954]
  Ndufb2 (122711636): NADH dehydrogenase [ubiquinone] 1 beta subcomplex subunit 2, mitochondrial-like [K03958]
  ND-B18 (122711670): NADH dehydrogenase [ubiquinone] 1 beta subcomplex subunit 7 [K03963]
  ND-13A (122711872): NADH dehydrogenase [ubiquinone] iron-sulfur protein 6, mitochondrial [K03939]
  ATPsyndelta (122711918): ATP synthase subunit delta, mitochondrial [K02134]
  ATPsynCF6 (122711937): ATP synthase-coupling factor 6, mitochondrial [K02131]
  ND-B14 (122712231): NADH dehydrogenase [ubiquinone] 1 alpha subcomplex subunit 6 [K03950]
  ND-ACP (122712284): acyl carrier protein, mitochondrial isoform X1 [K03955]
  122712426: cytochrome c oxidase subunit 6A1, mitochondrial-like [K02266]
  ATPsynB (122712747): ATP synthase subunit b, mitochondrial [K02127]
  blw (122712801): ATP synthase subunit alpha, mitochondrial [K02132]
  ATPsynF (122712835): putative ATP synthase subunit f, mitochondrial [K02130]
  122712900: cytochrome c oxidase assembly protein COX15 homolog isoform X1 [K02259; EC 1.17.99.9]
  122712920: uncharacterized protein LOC122712920 [K03662]
  122713027: V-type proton ATPase subunit e 2-like [K02153]
  Vha36-1 (122713215): V-type proton ATPase subunit D 1 [K02149]
  Cox11 (122713301): cytochrome c oxidase assembly protein COX11, mitochondrial [K02258]
  122713496: V-type proton ATPase catalytic subunit A [K02145; EC 7.1.2.2]
  ATPsynE (122713881): ATP synthase subunit e, mitochondrial [K02129]
  Vha55 (122713995): V-type proton ATPase subunit B [K02147]
  122714077: cytochrome b-c1 complex subunit 7-like [K00417]
  122714181: cytochrome c, testis-specific-like [K08738]
  CytC (122714264): cytochrome c [K08738]
  Vha100-1 (122714442): V-type proton ATPase 116 kDa subunit a1 isoform X1 [K02154]
  ND-B22 (122714503): NADH dehydrogenase [ubiquinone] 1 beta subcomplex subunit 9 [K03965]
  ND-13B (122714897): NADH dehydrogenase [ubiquinone] 1 alpha subcomplex subunit 5 [K03949]
  ND-B12 (122715095): NADH dehydrogenase [ubiquinone] 1 beta subcomplex subunit 3 [K03959]
  Vha44 (122715243): V-type proton ATPase subunit C [K02148]
  COX5A (122715287): cytochrome c oxidase subunit 5A, mitochondrial [K02264]
  RFeSP (122715426): cytochrome b-c1 complex subunit Rieske, mitochondrial isoform X1 [K00411; EC 7.1.1.8]
  Cox6c (122715468): uncharacterized protein LOC122715468 [K02268]
  ND-B16.6 (122715565): NADH dehydrogenase [ubiquinone] 1 alpha subcomplex subunit 13 [K11353]
  ND-B17 (122715858): uncharacterized protein LOC122715858 [K03962]
  ND-B17.2 (122715869): probable NADH dehydrogenase [ubiquinone] 1 alpha subcomplex subunit 12 [K11352]
  Vha14-1 (122716220): V-type proton ATPase subunit F [K02151]
  Vha100-2 (122716659): V-type proton ATPase 116 kDa subunit a1-like isoform X1 [K02154]
  ND-18 (122716736): NADH dehydrogenase [ubiquinone] iron-sulfur protein 4, mitochondrial [K03937]
  NP15.6 (122716832): NADH dehydrogenase [ubiquinone] 1 beta subcomplex subunit 11, mitochondrial [K11351]
  ND-B15 (122717707): uncharacterized protein LOC122717707 [K03960]
  122718119: cytochrome c1-2, heme protein, mitochondrial-like [K00413]
  ATPsynO (122718120): ATP synthase subunit O, mitochondrial [K02137]
  122718464: cytochrome c oxidase subunit 4 isoform 1, mitochondrial-like [K02263]
  VhaSFD (122718652): V-type proton ATPase subunit H isoform X1 [K02144]
  Vha16 (122718730): V-type proton ATPase 16 kDa proteolipid subunit [K02155]
  COX6B (122718781): cytochrome c oxidase subunit 12, mitochondrial [K02267]
  ND-ASHI (122718840): NADH dehydrogenase [ubiquinone] 1 beta subcomplex subunit 8, mitochondrial [K03964]
  ND-B14.5B (122718851): NADH dehydrogenase [ubiquinone] 1 subunit C2 [K03968]
  122718875: cytochrome b-c1 complex subunit 8-like [K00418]
  VhaAC39-1 (122718946): V-type proton ATPase subunit d [K02146]
  122718964: ATP synthase subunit g, mitochondrial-like [K02140]
  ND-B8 (122719270): NADH dehydrogenase [ubiquinone] 1 alpha subcomplex subunit 2 [K03946]
  ND-PDSW (122719406): NADH dehydrogenase [ubiquinone] 1 beta subcomplex subunit 10 [K03966]
  ND-MLRQ (122719795): cytochrome c oxidase subunit NDUFA4 [K03948]
  122719853: cytochrome b-c1 complex subunit 7-like [K00417]
  Vha13 (122720010): V-type proton ATPase subunit G [K02152]
  Vha26 (122720204): V-type proton ATPase subunit E [K02150]
  UQCR-Q (122720527): cytochrome b-c1 complex subunit 8 [K00418]
  122720691: V-type proton ATPase 21 kDa proteolipid subunit-like [K03661]
  122720824: cytochrome b-c1 complex subunit Rieske, mitochondrial-like [K00411; EC 7.1.1.8]
  ATPsyngamma (122720884): ATP synthase subunit gamma, mitochondrial [K02136]
  COX3 (34829139): cytochrome c oxidase subunit III [K02262]
  ATP6 (34829140): ATP synthase F0 subunit 6 [K02126]
  CYTB (34829151): cytochrome b [K00412]
  COX1 (34829160): cytochrome c oxidase subunit I [K02256; EC 7.1.1.9]
  COX2 (34829161): cytochrome c oxidase subunit II [K02261]
  ATP8 (34829163): ATP synthase F0 subunit 8 [K02125]

Compounds on the reference map, across all species
H2O; ATP; NAD+; NADH; Oxygen; ADP; Orthophosphate; Diphosphate; Succinate; H+; Fumarate; Triphosphate

Modules complete in this genome
  Succinate dehydrogenase (ubiquinone) (M00148)
  Cytochrome bc1 complex respiratory unit (M00151)
  V-type ATPase, eukaryotes (M00160)
